# evm.TU.supercontig_66.19 targets (part 2 of 5)

Organism: Carica papaya
Source: PlantRegMap
Method: promoter scan with the factor's binding motif, no further support

Genes with the motif in their promoter, continued:
evm.TU.supercontig_129.55, evm.TU.supercontig_129.56, evm.TU.supercontig_129.6, evm.TU.supercontig_129.66, evm.TU.supercontig_129.67, evm.TU.supercontig_13.1, evm.TU.supercontig_13.100, evm.TU.supercontig_13.101, evm.TU.supercontig_13.110, evm.TU.supercontig_13.12, evm.TU.supercontig_13.120, evm.TU.supercontig_13.121, evm.TU.supercontig_13.126, evm.TU.supercontig_13.136, evm.TU.supercontig_13.146, evm.TU.supercontig_13.150, evm.TU.supercontig_13.16, evm.TU.supercontig_13.161, evm.TU.supercontig_13.165, evm.TU.supercontig_13.175, evm.TU.supercontig_13.181, evm.TU.supercontig_13.182, evm.TU.supercontig_13.183, evm.TU.supercontig_13.185, evm.TU.supercontig_13.200,
evm.TU.supercontig_13.206, evm.TU.supercontig_13.21, evm.TU.supercontig_13.211, evm.TU.supercontig_13.212, evm.TU.supercontig_13.217, evm.TU.supercontig_13.221, evm.TU.supercontig_13.227, evm.TU.supercontig_13.23, evm.TU.supercontig_13.235, evm.TU.supercontig_13.236, evm.TU.supercontig_13.238, evm.TU.supercontig_13.245, evm.TU.supercontig_13.250, evm.TU.supercontig_13.257, evm.TU.supercontig_13.266, evm.TU.supercontig_13.267, evm.TU.supercontig_13.269, evm.TU.supercontig_13.27, evm.TU.supercontig_13.270, evm.TU.supercontig_13.278, evm.TU.supercontig_13.282, evm.TU.supercontig_13.29, evm.TU.supercontig_13.294, evm.TU.supercontig_13.302, evm.TU.supercontig_13.305,
evm.TU.supercontig_13.306, evm.TU.supercontig_13.35, evm.TU.supercontig_13.40, evm.TU.supercontig_13.5, evm.TU.supercontig_13.51, evm.TU.supercontig_13.52, evm.TU.supercontig_13.53, evm.TU.supercontig_13.69, evm.TU.supercontig_13.70, evm.TU.supercontig_13.71, evm.TU.supercontig_13.8, evm.TU.supercontig_13.87, evm.TU.supercontig_13.89, evm.TU.supercontig_13.96, evm.TU.supercontig_13.98, evm.TU.supercontig_130.1, evm.TU.supercontig_130.10, evm.TU.supercontig_130.17, evm.TU.supercontig_130.26, evm.TU.supercontig_130.30, evm.TU.supercontig_130.38, evm.TU.supercontig_130.4, evm.TU.supercontig_130.43, evm.TU.supercontig_130.51, evm.TU.supercontig_130.57,
evm.TU.supercontig_130.6, evm.TU.supercontig_130.67, evm.TU.supercontig_130.73, evm.TU.supercontig_130.76, evm.TU.supercontig_130.82, evm.TU.supercontig_130.83, evm.TU.supercontig_1307.1, evm.TU.supercontig_131.12, evm.TU.supercontig_131.18, evm.TU.supercontig_131.22, evm.TU.supercontig_131.23, evm.TU.supercontig_131.35, evm.TU.supercontig_131.40, evm.TU.supercontig_131.41, evm.TU.supercontig_131.47, evm.TU.supercontig_131.5, evm.TU.supercontig_131.53, evm.TU.supercontig_131.54, evm.TU.supercontig_131.58, evm.TU.supercontig_131.62, evm.TU.supercontig_131.71, evm.TU.supercontig_131.72, evm.TU.supercontig_131.79, evm.TU.supercontig_131.80, evm.TU.supercontig_131.83,
evm.TU.supercontig_131.84, evm.TU.supercontig_131.87, evm.TU.supercontig_131.88, evm.TU.supercontig_131.9, evm.TU.supercontig_131.90, evm.TU.supercontig_131.93, evm.TU.supercontig_1312.1, evm.TU.supercontig_1318.1, evm.TU.supercontig_132.13, evm.TU.supercontig_132.14, evm.TU.supercontig_132.16, evm.TU.supercontig_132.17, evm.TU.supercontig_132.20, evm.TU.supercontig_132.25, evm.TU.supercontig_132.26, evm.TU.supercontig_132.28, evm.TU.supercontig_132.43, evm.TU.supercontig_132.47, evm.TU.supercontig_132.56, evm.TU.supercontig_132.57, evm.TU.supercontig_132.58, evm.TU.supercontig_132.69, evm.TU.supercontig_132.9, evm.TU.supercontig_1321.1, evm.TU.supercontig_1322.1,
evm.TU.supercontig_133.19, evm.TU.supercontig_133.24, evm.TU.supercontig_1332.1, evm.TU.supercontig_1337.2, evm.TU.supercontig_1337.3, evm.TU.supercontig_134.11, evm.TU.supercontig_134.14, evm.TU.supercontig_134.3, evm.TU.supercontig_134.4, evm.TU.supercontig_1340.1, evm.TU.supercontig_1347.1, evm.TU.supercontig_1348.2, evm.TU.supercontig_135.1, evm.TU.supercontig_135.15, evm.TU.supercontig_135.17, evm.TU.supercontig_135.25, evm.TU.supercontig_135.32, evm.TU.supercontig_135.36, evm.TU.supercontig_135.40, evm.TU.supercontig_135.41, evm.TU.supercontig_135.43, evm.TU.supercontig_135.44, evm.TU.supercontig_1356.1, evm.TU.supercontig_136.2, evm.TU.supercontig_136.32,
evm.TU.supercontig_136.33, evm.TU.supercontig_136.45, evm.TU.supercontig_136.53, evm.TU.supercontig_136.64, evm.TU.supercontig_136.66, evm.TU.supercontig_136.75, evm.TU.supercontig_136.79, evm.TU.supercontig_136.86, evm.TU.supercontig_1364.2, evm.TU.supercontig_1369.3, evm.TU.supercontig_137.1, evm.TU.supercontig_137.10, evm.TU.supercontig_137.16, evm.TU.supercontig_137.19, evm.TU.supercontig_137.22, evm.TU.supercontig_137.24, evm.TU.supercontig_137.25, evm.TU.supercontig_137.33, evm.TU.supercontig_1377.1, evm.TU.supercontig_1379.1, evm.TU.supercontig_1379.3, evm.TU.supercontig_1379.4, evm.TU.supercontig_1379.5, evm.TU.supercontig_138.10, evm.TU.supercontig_138.11,
evm.TU.supercontig_138.19, evm.TU.supercontig_138.20, evm.TU.supercontig_138.21, evm.TU.supercontig_138.29, evm.TU.supercontig_138.32, evm.TU.supercontig_138.37, evm.TU.supercontig_138.38, evm.TU.supercontig_138.48, evm.TU.supercontig_138.50, evm.TU.supercontig_1385.1, evm.TU.supercontig_139.1, evm.TU.supercontig_139.18, evm.TU.supercontig_139.25, evm.TU.supercontig_139.38, evm.TU.supercontig_139.39, evm.TU.supercontig_139.43, evm.TU.supercontig_139.5, evm.TU.supercontig_139.50, evm.TU.supercontig_139.62, evm.TU.supercontig_139.64, evm.TU.supercontig_139.65, evm.TU.supercontig_139.67, evm.TU.supercontig_139.73, evm.TU.supercontig_139.76, evm.TU.supercontig_1395.1,
evm.TU.supercontig_14.102, evm.TU.supercontig_14.112, evm.TU.supercontig_14.113, evm.TU.supercontig_14.116, evm.TU.supercontig_14.118, evm.TU.supercontig_14.119, evm.TU.supercontig_14.126, evm.TU.supercontig_14.142, evm.TU.supercontig_14.143, evm.TU.supercontig_14.162, evm.TU.supercontig_14.172, evm.TU.supercontig_14.174, evm.TU.supercontig_14.178, evm.TU.supercontig_14.181, evm.TU.supercontig_14.185, evm.TU.supercontig_14.190, evm.TU.supercontig_14.193, evm.TU.supercontig_14.195, evm.TU.supercontig_14.198, evm.TU.supercontig_14.200, evm.TU.supercontig_14.207, evm.TU.supercontig_14.208, evm.TU.supercontig_14.210, evm.TU.supercontig_14.212, evm.TU.supercontig_14.217,
evm.TU.supercontig_14.223, evm.TU.supercontig_14.224, evm.TU.supercontig_14.227, evm.TU.supercontig_14.240, evm.TU.supercontig_14.241, evm.TU.supercontig_14.243, evm.TU.supercontig_14.248, evm.TU.supercontig_14.249, evm.TU.supercontig_14.25, evm.TU.supercontig_14.253, evm.TU.supercontig_14.30, evm.TU.supercontig_14.32, evm.TU.supercontig_14.33, evm.TU.supercontig_14.34, evm.TU.supercontig_14.42, evm.TU.supercontig_14.43, evm.TU.supercontig_14.5, evm.TU.supercontig_14.57, evm.TU.supercontig_14.6, evm.TU.supercontig_14.70, evm.TU.supercontig_14.85, evm.TU.supercontig_14.88, evm.TU.supercontig_14.90, evm.TU.supercontig_14.92, evm.TU.supercontig_140.13,
evm.TU.supercontig_140.16, evm.TU.supercontig_140.24, evm.TU.supercontig_140.31, evm.TU.supercontig_140.32, evm.TU.supercontig_140.37, evm.TU.supercontig_140.42, evm.TU.supercontig_140.44, evm.TU.supercontig_140.45, evm.TU.supercontig_140.49, evm.TU.supercontig_140.55, evm.TU.supercontig_140.8, evm.TU.supercontig_140.9, evm.TU.supercontig_1400.1, evm.TU.supercontig_1401.1, evm.TU.supercontig_141.14, evm.TU.supercontig_141.19, evm.TU.supercontig_142.17, evm.TU.supercontig_142.21, evm.TU.supercontig_142.22, evm.TU.supercontig_142.23, evm.TU.supercontig_142.32, evm.TU.supercontig_142.41, evm.TU.supercontig_142.50, evm.TU.supercontig_142.53, evm.TU.supercontig_142.54,
evm.TU.supercontig_142.55, evm.TU.supercontig_142.59, evm.TU.supercontig_142.6, evm.TU.supercontig_142.9, evm.TU.supercontig_143.12, evm.TU.supercontig_143.13, evm.TU.supercontig_143.8, evm.TU.supercontig_1433.1, evm.TU.supercontig_144.11, evm.TU.supercontig_144.23, evm.TU.supercontig_144.3, evm.TU.supercontig_144.6, evm.TU.supercontig_144.7, evm.TU.supercontig_144.8, evm.TU.supercontig_144.9, evm.TU.supercontig_1440.2, evm.TU.supercontig_145.12, evm.TU.supercontig_145.13, evm.TU.supercontig_145.16, evm.TU.supercontig_145.17, evm.TU.supercontig_145.21, evm.TU.supercontig_145.23, evm.TU.supercontig_145.24, evm.TU.supercontig_145.5, evm.TU.supercontig_1450.1,
evm.TU.supercontig_1452.1, evm.TU.supercontig_1453.1, evm.TU.supercontig_146.10, evm.TU.supercontig_146.12, evm.TU.supercontig_146.13, evm.TU.supercontig_146.14, evm.TU.supercontig_146.17, evm.TU.supercontig_146.18, evm.TU.supercontig_146.22, evm.TU.supercontig_146.23, evm.TU.supercontig_146.32, evm.TU.supercontig_146.64, evm.TU.supercontig_146.68, evm.TU.supercontig_146.7, evm.TU.supercontig_146.8, evm.TU.supercontig_146.9, evm.TU.supercontig_1461.3, evm.TU.supercontig_1466.1, evm.TU.supercontig_147.12, evm.TU.supercontig_147.13, evm.TU.supercontig_147.16, evm.TU.supercontig_147.21, evm.TU.supercontig_147.26, evm.TU.supercontig_1477.1, evm.TU.supercontig_148.1,
evm.TU.supercontig_148.13, evm.TU.supercontig_148.15, evm.TU.supercontig_148.19, evm.TU.supercontig_148.20, evm.TU.supercontig_148.22, evm.TU.supercontig_148.29, evm.TU.supercontig_148.3, evm.TU.supercontig_148.34, evm.TU.supercontig_148.39, evm.TU.supercontig_148.7, evm.TU.supercontig_149.10, evm.TU.supercontig_149.15, evm.TU.supercontig_149.16, evm.TU.supercontig_149.17, evm.TU.supercontig_149.2, evm.TU.supercontig_149.7, evm.TU.supercontig_1493.1, evm.TU.supercontig_15.1, evm.TU.supercontig_15.102, evm.TU.supercontig_15.104, evm.TU.supercontig_15.108, evm.TU.supercontig_15.110, evm.TU.supercontig_15.112, evm.TU.supercontig_15.118, evm.TU.supercontig_15.126,
evm.TU.supercontig_15.127, evm.TU.supercontig_15.132, evm.TU.supercontig_15.136, evm.TU.supercontig_15.137, evm.TU.supercontig_15.140, evm.TU.supercontig_15.146, evm.TU.supercontig_15.15, evm.TU.supercontig_15.150, evm.TU.supercontig_15.23, evm.TU.supercontig_15.34, evm.TU.supercontig_15.36, evm.TU.supercontig_15.38, evm.TU.supercontig_15.49, evm.TU.supercontig_15.52, evm.TU.supercontig_15.58, evm.TU.supercontig_15.62, evm.TU.supercontig_15.7, evm.TU.supercontig_15.81, evm.TU.supercontig_15.84, evm.TU.supercontig_15.9, evm.TU.supercontig_15.97, evm.TU.supercontig_150.19, evm.TU.supercontig_150.20, evm.TU.supercontig_150.23, evm.TU.supercontig_150.27,
evm.TU.supercontig_150.29, evm.TU.supercontig_150.36, evm.TU.supercontig_150.4, evm.TU.supercontig_150.40, evm.TU.supercontig_150.42, evm.TU.supercontig_150.44, evm.TU.supercontig_150.49, evm.TU.supercontig_150.52, evm.TU.supercontig_150.7, evm.TU.supercontig_1507.1, evm.TU.supercontig_151.16, evm.TU.supercontig_151.19, evm.TU.supercontig_151.20, evm.TU.supercontig_151.21, evm.TU.supercontig_151.28, evm.TU.supercontig_151.3, evm.TU.supercontig_151.30, evm.TU.supercontig_151.44, evm.TU.supercontig_151.49, evm.TU.supercontig_151.53, evm.TU.supercontig_151.6, evm.TU.supercontig_151.7, evm.TU.supercontig_1515.2, evm.TU.supercontig_152.13, evm.TU.supercontig_152.17,
evm.TU.supercontig_152.21, evm.TU.supercontig_152.3, evm.TU.supercontig_152.30, evm.TU.supercontig_152.33, evm.TU.supercontig_152.34, evm.TU.supercontig_152.36, evm.TU.supercontig_152.37, evm.TU.supercontig_152.47, evm.TU.supercontig_152.54, evm.TU.supercontig_152.6, evm.TU.supercontig_152.60, evm.TU.supercontig_152.62, evm.TU.supercontig_152.65, evm.TU.supercontig_152.67, evm.TU.supercontig_152.9, evm.TU.supercontig_1525.1, evm.TU.supercontig_1525.2, evm.TU.supercontig_154.3, evm.TU.supercontig_155.13, evm.TU.supercontig_155.21, evm.TU.supercontig_155.30, evm.TU.supercontig_155.7, evm.TU.supercontig_155.8, evm.TU.supercontig_1555.1, evm.TU.supercontig_1555.3,
evm.TU.supercontig_156.10, evm.TU.supercontig_156.12, evm.TU.supercontig_156.14, evm.TU.supercontig_156.16, evm.TU.supercontig_156.2, evm.TU.supercontig_156.5, evm.TU.supercontig_156.7, evm.TU.supercontig_1564.1, evm.TU.supercontig_157.15, evm.TU.supercontig_157.18, evm.TU.supercontig_157.19, evm.TU.supercontig_157.25, evm.TU.supercontig_157.31, evm.TU.supercontig_157.32, evm.TU.supercontig_157.33, evm.TU.supercontig_157.38, evm.TU.supercontig_157.39, evm.TU.supercontig_157.40, evm.TU.supercontig_157.45, evm.TU.supercontig_157.5, evm.TU.supercontig_157.50, evm.TU.supercontig_157.54, evm.TU.supercontig_157.62, evm.TU.supercontig_157.67, evm.TU.supercontig_158.11,
evm.TU.supercontig_158.18, evm.TU.supercontig_158.2, evm.TU.supercontig_158.23, evm.TU.supercontig_158.3, evm.TU.supercontig_158.5, evm.TU.supercontig_159.1, evm.TU.supercontig_159.10, evm.TU.supercontig_159.17, evm.TU.supercontig_159.4, evm.TU.supercontig_1590.1, evm.TU.supercontig_1598.1, evm.TU.supercontig_16.107, evm.TU.supercontig_16.108, evm.TU.supercontig_16.114, evm.TU.supercontig_16.124, evm.TU.supercontig_16.128, evm.TU.supercontig_16.13, evm.TU.supercontig_16.138, evm.TU.supercontig_16.141, evm.TU.supercontig_16.142, evm.TU.supercontig_16.145, evm.TU.supercontig_16.149, evm.TU.supercontig_16.152, evm.TU.supercontig_16.153, evm.TU.supercontig_16.164,
evm.TU.supercontig_16.165, evm.TU.supercontig_16.172, evm.TU.supercontig_16.177, evm.TU.supercontig_16.180, evm.TU.supercontig_16.182, evm.TU.supercontig_16.188, evm.TU.supercontig_16.192, evm.TU.supercontig_16.193, evm.TU.supercontig_16.196, evm.TU.supercontig_16.199, evm.TU.supercontig_16.22, evm.TU.supercontig_16.27, evm.TU.supercontig_16.29, evm.TU.supercontig_16.31, evm.TU.supercontig_16.33, evm.TU.supercontig_16.34, evm.TU.supercontig_16.38, evm.TU.supercontig_16.41, evm.TU.supercontig_16.47, evm.TU.supercontig_16.49, evm.TU.supercontig_16.53, evm.TU.supercontig_16.54, evm.TU.supercontig_16.56, evm.TU.supercontig_16.59, evm.TU.supercontig_16.7,
evm.TU.supercontig_16.72, evm.TU.supercontig_16.79, evm.TU.supercontig_16.80, evm.TU.supercontig_16.82, evm.TU.supercontig_16.84, evm.TU.supercontig_16.87, evm.TU.supercontig_16.88, evm.TU.supercontig_16.92, evm.TU.supercontig_160.10, evm.TU.supercontig_160.11, evm.TU.supercontig_160.15, evm.TU.supercontig_160.22, evm.TU.supercontig_160.23, evm.TU.supercontig_160.31, evm.TU.supercontig_160.33, evm.TU.supercontig_160.4, evm.TU.supercontig_160.7, evm.TU.supercontig_1601.1, evm.TU.supercontig_161.18, evm.TU.supercontig_161.2, evm.TU.supercontig_161.20, evm.TU.supercontig_161.22, evm.TU.supercontig_161.28, evm.TU.supercontig_161.33, evm.TU.supercontig_161.35,
evm.TU.supercontig_161.36, evm.TU.supercontig_161.39, evm.TU.supercontig_161.4, evm.TU.supercontig_161.40, evm.TU.supercontig_161.42, evm.TU.supercontig_1615.2, evm.TU.supercontig_162.15, evm.TU.supercontig_162.24, evm.TU.supercontig_162.25, evm.TU.supercontig_162.26, evm.TU.supercontig_162.37, evm.TU.supercontig_162.43, evm.TU.supercontig_162.6, evm.TU.supercontig_1622.1, evm.TU.supercontig_163.12, evm.TU.supercontig_163.14, evm.TU.supercontig_163.18, evm.TU.supercontig_163.2, evm.TU.supercontig_163.21, evm.TU.supercontig_163.4, evm.TU.supercontig_163.6, evm.TU.supercontig_164.9, evm.TU.supercontig_1647.1, evm.TU.supercontig_165.15, evm.TU.supercontig_165.22,
evm.TU.supercontig_165.29, evm.TU.supercontig_165.31, evm.TU.supercontig_165.33, evm.TU.supercontig_165.36, evm.TU.supercontig_165.39, evm.TU.supercontig_165.43, evm.TU.supercontig_165.45, evm.TU.supercontig_165.52, evm.TU.supercontig_165.53, evm.TU.supercontig_165.9, evm.TU.supercontig_1658.1, evm.TU.supercontig_166.11, evm.TU.supercontig_166.19, evm.TU.supercontig_166.20, evm.TU.supercontig_166.4, evm.TU.supercontig_166.9, evm.TU.supercontig_1660.1, evm.TU.supercontig_167.10, evm.TU.supercontig_167.23, evm.TU.supercontig_167.24, evm.TU.supercontig_167.25, evm.TU.supercontig_167.5, evm.TU.supercontig_167.8, evm.TU.supercontig_1677.1, evm.TU.supercontig_168.15,
evm.TU.supercontig_168.16, evm.TU.supercontig_168.17, evm.TU.supercontig_168.2, evm.TU.supercontig_168.3, evm.TU.supercontig_168.8, evm.TU.supercontig_1680.2, evm.TU.supercontig_1681.1, evm.TU.supercontig_1683.1, evm.TU.supercontig_169.10, evm.TU.supercontig_169.11, evm.TU.supercontig_169.12, evm.TU.supercontig_169.18, evm.TU.supercontig_169.28, evm.TU.supercontig_169.38, evm.TU.supercontig_169.42, evm.TU.supercontig_169.5, evm.TU.supercontig_17.102, evm.TU.supercontig_17.103, evm.TU.supercontig_17.105, evm.TU.supercontig_17.110, evm.TU.supercontig_17.14, evm.TU.supercontig_17.142, evm.TU.supercontig_17.150, evm.TU.supercontig_17.151, evm.TU.supercontig_17.153,
evm.TU.supercontig_17.162, evm.TU.supercontig_17.175, evm.TU.supercontig_17.176, evm.TU.supercontig_17.177, evm.TU.supercontig_17.180, evm.TU.supercontig_17.181, evm.TU.supercontig_17.185, evm.TU.supercontig_17.190, evm.TU.supercontig_17.194, evm.TU.supercontig_17.196, evm.TU.supercontig_17.197, evm.TU.supercontig_17.200, evm.TU.supercontig_17.202, evm.TU.supercontig_17.206, evm.TU.supercontig_17.208, evm.TU.supercontig_17.21, evm.TU.supercontig_17.210, evm.TU.supercontig_17.222, evm.TU.supercontig_17.224, evm.TU.supercontig_17.23, evm.TU.supercontig_17.30, evm.TU.supercontig_17.43, evm.TU.supercontig_17.47, evm.TU.supercontig_17.48, evm.TU.supercontig_17.49,
evm.TU.supercontig_17.50, evm.TU.supercontig_17.60, evm.TU.supercontig_17.61, evm.TU.supercontig_17.63, evm.TU.supercontig_17.7, evm.TU.supercontig_17.89, evm.TU.supercontig_17.90, evm.TU.supercontig_17.93, evm.TU.supercontig_17.96, evm.TU.supercontig_17.97, evm.TU.supercontig_170.10, evm.TU.supercontig_170.17, evm.TU.supercontig_170.2, evm.TU.supercontig_170.20, evm.TU.supercontig_170.22, evm.TU.supercontig_170.36, evm.TU.supercontig_170.38, evm.TU.supercontig_170.39, evm.TU.supercontig_170.40, evm.TU.supercontig_170.41, evm.TU.supercontig_170.5, evm.TU.supercontig_170.50, evm.TU.supercontig_170.52, evm.TU.supercontig_171.11, evm.TU.supercontig_171.13,
evm.TU.supercontig_171.36, evm.TU.supercontig_171.37, evm.TU.supercontig_171.5, evm.TU.supercontig_1711.2, evm.TU.supercontig_1715.1, evm.TU.supercontig_172.12, evm.TU.supercontig_172.16, evm.TU.supercontig_172.17, evm.TU.supercontig_172.3, evm.TU.supercontig_1729.1, evm.TU.supercontig_173.1, evm.TU.supercontig_173.10, evm.TU.supercontig_173.12, evm.TU.supercontig_173.2, evm.TU.supercontig_173.20, evm.TU.supercontig_173.40, evm.TU.supercontig_173.42, evm.TU.supercontig_173.43, evm.TU.supercontig_173.45, evm.TU.supercontig_174.13, evm.TU.supercontig_174.2, evm.TU.supercontig_174.3, evm.TU.supercontig_174.5, evm.TU.supercontig_174.9, evm.TU.supercontig_1741.1,
evm.TU.supercontig_175.20, evm.TU.supercontig_175.25, evm.TU.supercontig_175.26, evm.TU.supercontig_175.27, evm.TU.supercontig_175.29, evm.TU.supercontig_176.17, evm.TU.supercontig_176.18, evm.TU.supercontig_176.22, evm.TU.supercontig_176.3, evm.TU.supercontig_176.32, evm.TU.supercontig_177.1, evm.TU.supercontig_177.22, evm.TU.supercontig_177.24, evm.TU.supercontig_177.25, evm.TU.supercontig_177.9, evm.TU.supercontig_1773.1, evm.TU.supercontig_178.14, evm.TU.supercontig_178.21, evm.TU.supercontig_178.32, evm.TU.supercontig_178.9, evm.TU.supercontig_1780.1, evm.TU.supercontig_1785.1, evm.TU.supercontig_179.20, evm.TU.supercontig_179.27, evm.TU.supercontig_179.31,
evm.TU.supercontig_179.39, evm.TU.supercontig_179.44, evm.TU.supercontig_179.49, evm.TU.supercontig_179.50, evm.TU.supercontig_179.7, evm.TU.supercontig_179.8, evm.TU.supercontig_18.104, evm.TU.supercontig_18.105, evm.TU.supercontig_18.109, evm.TU.supercontig_18.113, evm.TU.supercontig_18.119, evm.TU.supercontig_18.120, evm.TU.supercontig_18.123, evm.TU.supercontig_18.13, evm.TU.supercontig_18.132, evm.TU.supercontig_18.147, evm.TU.supercontig_18.148, evm.TU.supercontig_18.150, evm.TU.supercontig_18.159, evm.TU.supercontig_18.164, evm.TU.supercontig_18.167, evm.TU.supercontig_18.168, evm.TU.supercontig_18.173, evm.TU.supercontig_18.176, evm.TU.supercontig_18.183,
evm.TU.supercontig_18.192, evm.TU.supercontig_18.195, evm.TU.supercontig_18.196, evm.TU.supercontig_18.198, evm.TU.supercontig_18.200, evm.TU.supercontig_18.203, evm.TU.supercontig_18.209, evm.TU.supercontig_18.214, evm.TU.supercontig_18.217, evm.TU.supercontig_18.22, evm.TU.supercontig_18.221, evm.TU.supercontig_18.224, evm.TU.supercontig_18.226, evm.TU.supercontig_18.228, evm.TU.supercontig_18.23, evm.TU.supercontig_18.230, evm.TU.supercontig_18.234, evm.TU.supercontig_18.24, evm.TU.supercontig_18.241, evm.TU.supercontig_18.243, evm.TU.supercontig_18.244, evm.TU.supercontig_18.253, evm.TU.supercontig_18.3, evm.TU.supercontig_18.51, evm.TU.supercontig_18.65,
evm.TU.supercontig_18.7, evm.TU.supercontig_18.73, evm.TU.supercontig_18.76, evm.TU.supercontig_18.77, evm.TU.supercontig_18.78, evm.TU.supercontig_18.80, evm.TU.supercontig_18.82, evm.TU.supercontig_18.89, evm.TU.supercontig_18.96, evm.TU.supercontig_18.97, evm.TU.supercontig_18.99, evm.TU.supercontig_180.12, evm.TU.supercontig_180.13, evm.TU.supercontig_180.17, evm.TU.supercontig_180.18, evm.TU.supercontig_180.24, evm.TU.supercontig_180.5, evm.TU.supercontig_181.16, evm.TU.supercontig_1813.1, evm.TU.supercontig_182.12, evm.TU.supercontig_182.13, evm.TU.supercontig_182.20, evm.TU.supercontig_182.22, evm.TU.supercontig_182.26, evm.TU.supercontig_182.5,
evm.TU.supercontig_1820.1, evm.TU.supercontig_183.14, evm.TU.supercontig_183.4, evm.TU.supercontig_183.7, evm.TU.supercontig_184.1, evm.TU.supercontig_184.17, evm.TU.supercontig_184.19, evm.TU.supercontig_184.27, evm.TU.supercontig_184.3, evm.TU.supercontig_184.34, evm.TU.supercontig_184.4, evm.TU.supercontig_184.5, evm.TU.supercontig_184.8, evm.TU.supercontig_1841.1, evm.TU.supercontig_1849.2, evm.TU.supercontig_185.3, evm.TU.supercontig_185.5, evm.TU.supercontig_186.15, evm.TU.supercontig_186.7, evm.TU.supercontig_187.17, evm.TU.supercontig_187.21, evm.TU.supercontig_187.26, evm.TU.supercontig_187.27, evm.TU.supercontig_187.5, evm.TU.supercontig_1872.1,
evm.TU.supercontig_188.12, evm.TU.supercontig_188.15, evm.TU.supercontig_188.16, evm.TU.supercontig_188.22, evm.TU.supercontig_1880.1, evm.TU.supercontig_1884.1, evm.TU.supercontig_189.11, evm.TU.supercontig_189.5, evm.TU.supercontig_189.7, evm.TU.supercontig_19.1, evm.TU.supercontig_19.104, evm.TU.supercontig_19.112, evm.TU.supercontig_19.119, evm.TU.supercontig_19.133, evm.TU.supercontig_19.136, evm.TU.supercontig_19.147, evm.TU.supercontig_19.149, evm.TU.supercontig_19.152, evm.TU.supercontig_19.155, evm.TU.supercontig_19.161, evm.TU.supercontig_19.170, evm.TU.supercontig_19.171, evm.TU.supercontig_19.174, evm.TU.supercontig_19.180, evm.TU.supercontig_19.186,
evm.TU.supercontig_19.194, evm.TU.supercontig_19.195, evm.TU.supercontig_19.203, evm.TU.supercontig_19.206, evm.TU.supercontig_19.216, evm.TU.supercontig_19.221, evm.TU.supercontig_19.229, evm.TU.supercontig_19.231, evm.TU.supercontig_19.24, evm.TU.supercontig_19.242, evm.TU.supercontig_19.255, evm.TU.supercontig_19.259, evm.TU.supercontig_19.26, evm.TU.supercontig_19.260, evm.TU.supercontig_19.262, evm.TU.supercontig_19.263, evm.TU.supercontig_19.267, evm.TU.supercontig_19.275, evm.TU.supercontig_19.279, evm.TU.supercontig_19.281, evm.TU.supercontig_19.284, evm.TU.supercontig_19.288, evm.TU.supercontig_19.36, evm.TU.supercontig_19.37, evm.TU.supercontig_19.42,
evm.TU.supercontig_19.44, evm.TU.supercontig_19.45, evm.TU.supercontig_19.46, evm.TU.supercontig_19.63, evm.TU.supercontig_19.64, evm.TU.supercontig_19.65, evm.TU.supercontig_19.70, evm.TU.supercontig_19.76, evm.TU.supercontig_19.77, evm.TU.supercontig_19.84, evm.TU.supercontig_19.87, evm.TU.supercontig_19.89, evm.TU.supercontig_190.14, evm.TU.supercontig_190.17, evm.TU.supercontig_190.2, evm.TU.supercontig_190.26, evm.TU.supercontig_190.27, evm.TU.supercontig_190.28, evm.TU.supercontig_190.3, evm.TU.supercontig_190.8, evm.TU.supercontig_191.14, evm.TU.supercontig_191.15, evm.TU.supercontig_191.7, evm.TU.supercontig_192.1, evm.TU.supercontig_192.12,
evm.TU.supercontig_192.3, evm.TU.supercontig_192.5, evm.TU.supercontig_192.6, evm.TU.supercontig_1925.2, evm.TU.supercontig_1926.1, evm.TU.supercontig_193.13, evm.TU.supercontig_193.17, evm.TU.supercontig_193.20, evm.TU.supercontig_194.13, evm.TU.supercontig_194.2, evm.TU.supercontig_194.8, evm.TU.supercontig_1944.2, evm.TU.supercontig_1947.1, evm.TU.supercontig_195.16, evm.TU.supercontig_195.18, evm.TU.supercontig_195.22, evm.TU.supercontig_195.33, evm.TU.supercontig_195.38, evm.TU.supercontig_195.39, evm.TU.supercontig_195.7, evm.TU.supercontig_195.8, evm.TU.supercontig_195.9, evm.TU.supercontig_1954.1, evm.TU.supercontig_196.4, evm.TU.supercontig_196.5,
evm.TU.supercontig_196.7, evm.TU.supercontig_196.9, evm.TU.supercontig_1961.1, evm.TU.supercontig_197.18, evm.TU.supercontig_197.20, evm.TU.supercontig_197.24, evm.TU.supercontig_197.26, evm.TU.supercontig_197.28, evm.TU.supercontig_1971.1, evm.TU.supercontig_1973.2, evm.TU.supercontig_198.10, evm.TU.supercontig_198.11, evm.TU.supercontig_198.12, evm.TU.supercontig_198.13, evm.TU.supercontig_198.2, evm.TU.supercontig_198.33, evm.TU.supercontig_198.7, evm.TU.supercontig_1980.1, evm.TU.supercontig_1980.2, evm.TU.supercontig_199.10, evm.TU.supercontig_199.13, evm.TU.supercontig_199.16, evm.TU.supercontig_199.2, evm.TU.supercontig_199.22, evm.TU.supercontig_199.23,
evm.TU.supercontig_199.24, evm.TU.supercontig_1994.1, evm.TU.supercontig_1996.1, evm.TU.supercontig_1999.2, evm.TU.supercontig_2.103, evm.TU.supercontig_2.104, evm.TU.supercontig_2.105, evm.TU.supercontig_2.107, evm.TU.supercontig_2.117, evm.TU.supercontig_2.12, evm.TU.supercontig_2.124, evm.TU.supercontig_2.126, evm.TU.supercontig_2.127, evm.TU.supercontig_2.128, evm.TU.supercontig_2.129, evm.TU.supercontig_2.136, evm.TU.supercontig_2.140, evm.TU.supercontig_2.144, evm.TU.supercontig_2.146, evm.TU.supercontig_2.153, evm.TU.supercontig_2.160, evm.TU.supercontig_2.161, evm.TU.supercontig_2.169, evm.TU.supercontig_2.170, evm.TU.supercontig_2.173,
evm.TU.supercontig_2.188, evm.TU.supercontig_2.189, evm.TU.supercontig_2.196, evm.TU.supercontig_2.197, evm.TU.supercontig_2.2, evm.TU.supercontig_2.201, evm.TU.supercontig_2.204, evm.TU.supercontig_2.206, evm.TU.supercontig_2.209, evm.TU.supercontig_2.210, evm.TU.supercontig_2.213, evm.TU.supercontig_2.214, evm.TU.supercontig_2.219, evm.TU.supercontig_2.22, evm.TU.supercontig_2.23, evm.TU.supercontig_2.231, evm.TU.supercontig_2.233, evm.TU.supercontig_2.236, evm.TU.supercontig_2.240, evm.TU.supercontig_2.241, evm.TU.supercontig_2.247, evm.TU.supercontig_2.249, evm.TU.supercontig_2.25, evm.TU.supercontig_2.250, evm.TU.supercontig_2.255,
evm.TU.supercontig_2.260, evm.TU.supercontig_2.261, evm.TU.supercontig_2.272, evm.TU.supercontig_2.277, evm.TU.supercontig_2.285, evm.TU.supercontig_2.287, evm.TU.supercontig_2.289, evm.TU.supercontig_2.290, evm.TU.supercontig_2.296, evm.TU.supercontig_2.298, evm.TU.supercontig_2.299, evm.TU.supercontig_2.3, evm.TU.supercontig_2.31, evm.TU.supercontig_2.316, evm.TU.supercontig_2.317, evm.TU.supercontig_2.319, evm.TU.supercontig_2.320, evm.TU.supercontig_2.321, evm.TU.supercontig_2.329, evm.TU.supercontig_2.336, evm.TU.supercontig_2.34, evm.TU.supercontig_2.341, evm.TU.supercontig_2.355, evm.TU.supercontig_2.357, evm.TU.supercontig_2.359,
evm.TU.supercontig_2.361, evm.TU.supercontig_2.364, evm.TU.supercontig_2.367, evm.TU.supercontig_2.371, evm.TU.supercontig_2.373, evm.TU.supercontig_2.385, evm.TU.supercontig_2.386, evm.TU.supercontig_2.387, evm.TU.supercontig_2.388, evm.TU.supercontig_2.399, evm.TU.supercontig_2.4, evm.TU.supercontig_2.406, evm.TU.supercontig_2.409, evm.TU.supercontig_2.41, evm.TU.supercontig_2.42, evm.TU.supercontig_2.420, evm.TU.supercontig_2.430, evm.TU.supercontig_2.436, evm.TU.supercontig_2.438, evm.TU.supercontig_2.47, evm.TU.supercontig_2.5, evm.TU.supercontig_2.58, evm.TU.supercontig_2.59, evm.TU.supercontig_2.75, evm.TU.supercontig_2.79,
evm.TU.supercontig_2.84, evm.TU.supercontig_2.86, evm.TU.supercontig_2.88, evm.TU.supercontig_2.89, evm.TU.supercontig_2.95, evm.TU.supercontig_2.96, evm.TU.supercontig_2.98, evm.TU.supercontig_20.10, evm.TU.supercontig_20.112, evm.TU.supercontig_20.120, evm.TU.supercontig_20.121, evm.TU.supercontig_20.13, evm.TU.supercontig_20.138, evm.TU.supercontig_20.139, evm.TU.supercontig_20.14, evm.TU.supercontig_20.158, evm.TU.supercontig_20.162, evm.TU.supercontig_20.165, evm.TU.supercontig_20.174, evm.TU.supercontig_20.178, evm.TU.supercontig_20.18, evm.TU.supercontig_20.181, evm.TU.supercontig_20.183, evm.TU.supercontig_20.184, evm.TU.supercontig_20.185,
evm.TU.supercontig_20.187, evm.TU.supercontig_20.201, evm.TU.supercontig_20.203, evm.TU.supercontig_20.204, evm.TU.supercontig_20.217, evm.TU.supercontig_20.233, evm.TU.supercontig_20.25, evm.TU.supercontig_20.28, evm.TU.supercontig_20.29, evm.TU.supercontig_20.30, evm.TU.supercontig_20.42, evm.TU.supercontig_20.43, evm.TU.supercontig_20.5, evm.TU.supercontig_20.52, evm.TU.supercontig_20.54, evm.TU.supercontig_20.64, evm.TU.supercontig_20.7, evm.TU.supercontig_20.72, evm.TU.supercontig_20.73, evm.TU.supercontig_20.85, evm.TU.supercontig_200.10, evm.TU.supercontig_200.11, evm.TU.supercontig_200.17, evm.TU.supercontig_200.18, evm.TU.supercontig_200.23
